A KEGG organism pathway
Organism: Apaloderma vittatum (bar-tailed trogon) (Eukaryotes > Animals > Birds > other Telluraves)
Derived from the reference map by orthology, which does not show that the pathway is active here.
Only part of this genome's gene assignments is listed here.

Reaction sequence 1:
1) Uracil <=> 5,6-Dihydrouracil. 5,6-Dihydrouracil + NADP+ <=> Uracil + NADPH + H+ (R00978, EC 1.3.1.2). Catalysed by dihydropyrimidine dehydrogenase (NADP+): DPYD (104270603).
2) 5,6-Dihydrouracil <=> 3-Ureidopropionate. 5,6-Dihydrouracil + H2O <=> 3-Ureidopropionate (R02269, EC 3.5.2.2). Catalysed by dihydropyrimidinase: DPYS (104268550).
3) 3-Ureidopropionate <=> beta-Alanine. 3-Ureidopropionate + H2O <=> beta-Alanine + CO2 + Ammonia (R00905, EC 3.5.1.6). Catalysed by beta-ureidopropionase: UPB1 (104276153).
4) New starting compound: Thymine => (R)-5,6-Dihydrothymine. (R)-5,6-Dihydrothymine + NADP+ <=> Thymine + NADPH + H+ (R01415, EC 1.3.1.2). Catalysed by dihydropyrimidine dehydrogenase (NADP+): DPYD.
5) (R)-5,6-Dihydrothymine => (R)-3-Ureidoisobutyrate. (R)-5,6-Dihydrothymine + H2O <=> (R)-3-Ureidoisobutyrate (R03055, EC 3.5.2.2). Catalysed by dihydropyrimidinase: DPYS.
6) (R)-3-Ureidoisobutyrate => (R)-3-Amino-2-methylpropanoate. (R)-3-Ureidoisobutyrate + H2O <=> (R)-3-Amino-2-methylpropanoate + CO2 + Ammonia (R04666, EC 3.5.1.6). Catalysed by beta-ureidopropionase: UPB1.

Further reactions:
* Propanoyl-CoA <=> Propenoyl-CoA. Propanoyl-CoA + Oxygen <=> Propenoyl-CoA + Hydrogen peroxide (R12356, EC 1.3.3.6). Catalysed by acyl-CoA oxidase: ACOX1 (104267223).
* Propenoyl-CoA <=> 3-Hydroxypropionyl-CoA. 3-Hydroxypropionyl-CoA <=> Propenoyl-CoA + H2O (R03045, EC 4.2.1.17). Catalysed by enoyl-CoA hydratase / 3-hydroxyacyl-CoA dehydrogenase / 3,2-trans-enoyl-CoA isomerase: EHHADH (104269201); enoyl-CoA hydratase / long-chain 3-hydroxyacyl-CoA dehydrogenase: HADHA (104280150).
* 3-Oxopropanoate => Acetyl-CoA. 3-Oxopropanoate + CoA + NAD+ <=> Acetyl-CoA + CO2 + NADH + H+ (R00705, EC 1.2.1.18, 1.2.1.27). Catalysed by malonate-semialdehyde dehydrogenase (acetylating) / methylmalonate-semialdehyde dehydrogenase: ALDH6A1 (104269264).
* 3-Oxopropanoate => Acetyl-CoA. 3-Oxopropanoate + CoA + NADP+ <=> Acetyl-CoA + CO2 + NADPH + H+ (R00706, EC 1.2.1.18). Catalysed by malonate-semialdehyde dehydrogenase (acetylating) / methylmalonate-semialdehyde dehydrogenase: ALDH6A1.
* beta-Alanine <=> 3-Oxopropanoate. beta-Alanine + 2-Oxoglutarate <=> 3-Oxopropanoate + L-Glutamate (R00908, EC 2.6.1.19). Catalysed by 4-aminobutyrate aminotransferase / (S)-3-amino-2-methylpropionate transaminase: ABAT (104268463).
* Carnosine => beta-Alanine + L-Histidine. Carnosine + H2O <=> beta-Alanine + L-Histidine (R01166, EC 3.4.13.18, 3.4.13.20). Catalysed by beta-Ala-His dipeptidase: CNDP1 (104273769); cytosolic nonspecific dipeptidase: CNDP2 (104273767).
* beta-Alanyl-N(pi)-methyl-L-histidine => beta-Alanine. beta-Alanyl-N(pi)-methyl-L-histidine + H2O <=> beta-Alanine + N(pi)-Methyl-L-histidine (R03288, EC 3.4.13.20). Catalysed by beta-Ala-His dipeptidase: CNDP1.
* L-Aspartate => beta-Alanine. L-Aspartate <=> beta-Alanine + CO2 (R00489, EC 4.1.1.11, 4.1.1.15). Catalysed by glutamate decarboxylase: GAD2 (104277346), GAD1 (104280572); sulfinoalanine decarboxylase / aspartate 1-decarboxylase: GADL1 (104281294).
* Malonyl-CoA => Acetyl-CoA. Malonyl-CoA <=> Acetyl-CoA + CO2 (R00233, EC 4.1.1.9). Catalysed by malonyl-CoA decarboxylase: MLYCD (104270784).
* Spermine => Spermidine + 3-Aminopropanal. Spermine + Oxygen + H2O <=> Spermidine + 3-Aminopropanal + Hydrogen peroxide (R09076, EC 1.5.3.16). Catalysed by spermine oxidase: SMOX (104273669).
* 3-Aminopropanal => beta-Alanine. 3-Aminopropanal + NAD+ + H2O <=> beta-Alanine + NADH + H+ (R00904, EC 1.2.1.3, 1.2.1.5). Catalysed by aldehyde dehydrogenase (NAD+): ALDH2 (104268031), ALDH3A2 (104270959); aldehyde dehydrogenase (NAD(P)+): 104272340; aldehyde dehydrogenase family 9 member A1: ALDH9A1 (104270405); aldehyde dehydrogenase family 7 member A1: ALDH7A1 (104268179).
* 4-Aminobutyraldehyde => 4-Aminobutanoate. 4-Aminobutyraldehyde + NAD+ + H2O <=> 4-Aminobutanoate + NADH + H+ (R02549, EC 1.2.1.3). Catalysed by aldehyde dehydrogenase (NAD+): ALDH2, ALDH3A2; aldehyde dehydrogenase family 9 member A1: ALDH9A1; aldehyde dehydrogenase family 7 member A1: ALDH7A1.
* 1,3-Diaminopropane => 3-Aminopropanal. 1,3-Diaminopropane + Oxygen + H2O <=> 3-Aminopropanal + Ammonia + Hydrogen peroxide (R03139, EC 1.4.3.21). Catalysed by primary-amine oxidase: 104277039.

This pathway is beta-Alanine metabolism - Apaloderma vittatum (bar-tailed trogon).
KEGG pathway avit00410
Class: Metabolism > Metabolism of other amino acids

Modules complete in this genome:
* Pyrimidine degradation, uracil => beta-alanine, thymine => 3-aminoisobutanoate (M00046)
